Carbohydrate-active enzymes of one genome, by CAZy family (locus or protein name [GenBank protein]).
Glycoside Hydrolases (GH) in 37 proteins; GlycosylTransferases (GT) in 27 proteins; Carbohydrate Esterases (CE) in 3 proteins; Auxiliary Activitys (AA) in 1 proteins; Carbohydrate-Binding Modules (CBM) in 18 proteins

GH1 (1): VAA_01451 [AEH33136.1]
GH2 (2): VAA_01454 [AEH33139.1]; VAA_00466 [AEH31682.1]
GH3 (2): VAA_00421 [AEH33944.1]; VAA_01337 [AEH34811.1]
GH9 (1): VAA_00775 [AEH34051.1]
GH13 (5): VAA_02312 [AEH33569.1]; VAA_00917 [AEH34651.1]; VAA_02896 [AEH35024.1]; VAA_02937 [AEH35062.1]; VAA_01141+VAA_01140 [AEH33759.1]
GH18 (1): VAA_01623 [AEH34496.1]
GH18+CBM5 (1): VAA_02862 [AEH34990.1]
GH19+CBM5 (1): VAA_00498 [AEH33873.1]
GH20 (2): VAA_03539 [AEH32542.1]; VAA_00773 [AEH34053.1]
GH23 (3): VAA_01183 [AEH33802.1]; VAA_00428 [AEH33936.1]; VAA_01668 [AEH34256.1]
GH23+CBM50+CBM50+CBM50 (1): VAA_03554 [AEH32528.1]
GH32 (1): VAA_01379 [AEH33065.1]
GH36 (1): VAA_02143 [AEH33406.1]
GH73 (1): VAA_03514 [AEH32564.1]
GH77 (1): VAA_01940 [AEH34845.1]
GH94 (1): VAA_00772 [AEH34054.1]
GH102 (1): VAA_03631 [AEH32455.1]
GH103 (1): VAA_02324 [AEH33580.1]
GHnc (3): VAA_01837 [AEH33237.1]; VAA_03339 [AEH32729.1]; VAA_01100 [AEH33721.1]
GT1 (1): VAA_03799 [AEH32298.1]
GT2 (8): VAA_02496 [AEH32008.1]; VAA_02502 [AEH32015.1]; VAA_02462 [AEH31976.1]; VAA_02465 [AEH31979.1]; VAA_02503 [AEH32016.1]; VAA_03264 [AEH32803.1]; VAA_01126 [AEH33747.1]; VAA_02501 [AEH32013.1]
GT4 (3): VAA_02520 [AEH32034.1]; VAA_01123 [AEH33744.1]; VAA_02518 [AEH32031.1]
GT4+CE4 (1): VAA_02474 [AEH31988.1]
GT5 (1): VAA_02176 [AEH33440.1]
GT9 (2): VAA_02463 [AEH31977.1]; VAA_02472 [AEH31986.1]
GT19 (1): VAA_03564 [AEH32519.1]
GT26 (1): VAA_01118 [AEH33738.1]
GT28 (1): VAA_03716 [AEH32378.1]
GT30 (1): VAA_02469 [AEH31983.1]
GT32 (1): VAA_02470 [AEH31984.1]
GT35 (1): VAA_01939 [AEH34846.1]
GT51 (2): VAA_02627 [AEH32137.1]; VAA_00759 [AEH34067.1]
GT119 (2): VAA_03717 [AEH32377.1]; VAA_01099 [AEH33720.1]
GT121 (1): VAA_02473 [AEH31987.1]
CE9 (1): VAA_02102 [AEH33677.1]
CE11 (1): VAA_03710 [AEH32383.1]
AA10+CBM5 (1): VAA_01311 [AEH34785.1]
CBM4+GH9 (1): VAA_02387 (fragment) [AEH33641.1]
CBM5 (1): VAA_00625 [AEH31611.1]
CBM5+CBM73+GH18 (1): VAA_02321 [AEH33577.1]
CBM5+GH18 (1): VAA_01569 [AEH34545.1]
CBM34 (1): VAA_01044 [AEH35200.1]
CBM41+CBM48+GH13+GH13 (1): VAA_03053 [AEH33003.1]
CBM48+GH13 (2): VAA_01941 [AEH34844.1]; VAA_02890 [AEH35018.1]
CBM50 (2): VAA_01768 [AEH31751.1]; VAA_00695 [AEH34130.1]
CBM50+CBM50+CBM50 (1): VAA_00115 [AEH34371.1]
CBM73+GH18 (1): VAA_02431 [AEH31947.1]

Together, these records describe Vibrio anguillarum 775.